Thhalv10004031m.g targets
Eutrema salsugineum, PlantRegMap

Method: promoter motif matches that lie in conserved elements or pass the FunTFBS conservation filter

Targets with a functional binding site (FunTFBS) (1):
Thhalv10010262m.g

Targets with a motif in a conserved element (148):
Thhalv10028992m.g, Thhalv10018497m.g, Thhalv10014621m.g, Thhalv10017199m.g, Thhalv10007149m.g, Thhalv10025098m.g, Thhalv10004984m.g, Thhalv10014541m.g, Thhalv10015744m.g, Thhalv10020616m.g, Thhalv10027670m.g, Thhalv10007561m.g, Thhalv10016605m.g, Thhalv10016645m.g, Thhalv10002005m.g, Thhalv10013876m.g, Thhalv10017236m.g, Thhalv10016487m.g, Thhalv10013794m.g, Thhalv10027334m.g, Thhalv10020907m.g, Thhalv10016998m.g, Thhalv10028875m.g, Thhalv10022542m.g, Thhalv10000115m.g,
Thhalv10025775m.g, Thhalv10014325m.g, Thhalv10007966m.g, Thhalv10016651m.g, Thhalv10016770m.g, Thhalv10020466m.g, Thhalv10018581m.g, Thhalv10006277m.g, Thhalv10016594m.g, Thhalv10015128m.g, Thhalv10022589m.g, Thhalv10007328m.g, Thhalv10017367m.g, Thhalv10027118m.g, Thhalv10025559m.g, Thhalv10014371m.g, Thhalv10028941m.g, Thhalv10018704m.g, Thhalv10028056m.g, Thhalv10007284m.g, Thhalv10004241m.g, Thhalv10013904m.g, Thhalv10001914m.g, Thhalv10017267m.g, Thhalv10013774m.g,
Thhalv10008539m.g, Thhalv10007981m.g, Thhalv10014646m.g, Thhalv10028977m.g, Thhalv10022947m.g, Thhalv10019352m.g, Thhalv10004869m.g, Thhalv10016124m.g, Thhalv10016268m.g, Thhalv10024346m.g, Thhalv10009681m.g, Thhalv10011594m.g, Thhalv10006306m.g, Thhalv10015338m.g, Thhalv10007356m.g, Thhalv10015324m.g, Thhalv10028804m.g, Thhalv10015951m.g, Thhalv10008408m.g, Thhalv10028789m.g, Thhalv10022168m.g, Thhalv10023333m.g, Thhalv10013407m.g, Thhalv10021029m.g, Thhalv10002385m.g,
Thhalv10006090m.g, Thhalv10011583m.g, Thhalv10010478m.g, Thhalv10021014m.g, Thhalv10020767m.g, Thhalv10006215m.g, Thhalv10028937m.g, Thhalv10020053m.g, Thhalv10019944m.g, Thhalv10022641m.g, Thhalv10021729m.g, Thhalv10018666m.g, Thhalv10014602m.g, Thhalv10023929m.g, Thhalv10014568m.g, Thhalv10022585m.g, Thhalv10018331m.g, Thhalv10008043m.g, Thhalv10018377m.g, Thhalv10006869m.g, Thhalv10012976m.g, Thhalv10004810m.g, Thhalv10002403m.g, Thhalv10025979m.g, Thhalv10028698m.g,
Thhalv10012306m.g, Thhalv10007301m.g, Thhalv10008228m.g, Thhalv10018656m.g, Thhalv10023053m.g, Thhalv10015234m.g, Thhalv10018352m.g, Thhalv10014590m.g, Thhalv10007661m.g, Thhalv10027879m.g, Thhalv10013907m.g, Thhalv10009327m.g, Thhalv10013797m.g, Thhalv10025761m.g, Thhalv10017655m.g, Thhalv10001767m.g, Thhalv10007011m.g, Thhalv10000637m.g, Thhalv10010333m.g, Thhalv10027277m.g, Thhalv10020306m.g, Thhalv10017261m.g, Thhalv10029473m.g, Thhalv10016685m.g, Thhalv10001472m.g,
Thhalv10028623m.g, Thhalv10028400m.g, Thhalv10005732m.g, Thhalv10005710m.g, Thhalv10014435m.g, Thhalv10020479m.g, Thhalv10012600m.g, Thhalv10014234m.g, Thhalv10004637m.g, Thhalv10018129m.g, Thhalv10006194m.g, Thhalv10010144m.g, Thhalv10020126m.g, Thhalv10012523m.g, Thhalv10019265m.g, Thhalv10019012m.g, Thhalv10028803m.g, Thhalv10003510m.g, Thhalv10006232m.g, Thhalv10019262m.g, Thhalv10012480m.g, Thhalv10005051m.g, Thhalv10026646m.g
